L-isoleucine biosynthesis in Thermoleophilum album

Class: Amino-acid biosynthesis. Proteins placed by automatic annotation (unreviewed entries).

Sub-pathway: 2-oxobutanoate from pyruvate
Step 1 of 3: (R)-citramalate synthase (EC 2.3.3.21). Genes: SAMN02745716_1756 (A0A1H6FVM0)
  pyruvate + acetyl-CoA + H2O = (3R)-citramalate + CoA + H(+) [RHEA:19045]

Sub-pathway: L-isoleucine from 2-oxobutanoate
Step 1 of 4: acetolactate synthase (EC 2.2.1.6). Genes: SAMN02745716_1778 (A0A1H6FVU1), SAMN02745716_1779 (A0A1H6FXA1)
  2 pyruvate + H(+) = (2S)-2-acetolactate + CO2 [RHEA:25249]
Step 2 of 4: ketol-acid reductoisomerase (NADP(+)) (EC 1.1.1.86); ketol-acid reductoisomerase [NAD(P)(+)] (EC 1.1.1.383). Genes: ilvC (SAMN02745716_1771, A0A1H6FXI5)
  (2R)-2,3-dihydroxy-3-methylbutanoate + NADP(+) = (2S)-2-acetolactate + NADPH + H(+) [RHEA:22068]
  (2R,3R)-2,3-dihydroxy-3-methylpentanoate + NADP(+) = (S)-2-ethyl-2-hydroxy-3-oxobutanoate + NADPH + H(+) [RHEA:13493]
Step 3 of 4: dihydroxy-acid dehydratase (EC 4.2.1.9). Genes: ilvD (SAMN02745716_1841, A0A1H6FWD7)
  (2R)-2,3-dihydroxy-3-methylbutanoate = 3-methyl-2-oxobutanoate + H2O [RHEA:24809]
  (2R,3R)-2,3-dihydroxy-3-methylpentanoate = (S)-3-methyl-2-oxopentanoate + H2O [RHEA:27694]
Step 4 of 4: branched-chain-amino-acid transaminase (EC 2.6.1.42). Genes: ilvE (SAMN02745716_1757, A0A1H6FXV1)
  L-isoleucine + 2-oxoglutarate = (S)-3-methyl-2-oxopentanoate + L-glutamate [RHEA:24801]
  L-leucine + 2-oxoglutarate = 4-methyl-2-oxopentanoate + L-glutamate [RHEA:18321]
  L-valine + 2-oxoglutarate = 3-methyl-2-oxobutanoate + L-glutamate [RHEA:24813]
